UDP-α-D-glucose biosynthesis I

Organism: Panicum hallii
Source: PhalliiCyc enzyme list, placed on PMN pathways by enzyme name (computationally predicted pathway/genome database)

Identifier: PWY-7343
Synonyms: UDP-D-glucose biosynthesis
Pathway class: UDP-sugar Biosynthesis
Part of: sucrose biosynthesis I (from photosynthesis)
Evidence in the reference record: experimental

Summary (from the reference record of this pathway):
D-glucose is an extremely abundant monosaccharide that is used as an energy source in most organisms, from bacteria to humans. In humans D-glucose is the key source of energy, through aerobic respiration, but other organisms can also metabolize glucose by anaerobic respiration and fermentation. D-Glucose is also used as a precursor for the synthesis of several important substances, such as cellulose and chitin. Many organisms store glucose as an energy and carbon reserve in the form of polymers such as starch and glycogen. In addition, D-glucose is often added onto certain proteins and lipids through glycosylation, which is often critical for their functioning. The form of D-glucose used in biosynthesis is the activated sugar-nucleotide form, and usually the UDP-derived form UDP-α-D-glucose. This common activated form of glucose participates in a variety of enzymatic reactions in the cell, including the synthesis of many polysaccharaides (such as glycogen, starch, laminarin and cellulose), disaccharides (such as sucrose and α,α-trehalose) and a very large number of β-glucosides. It is also the starting molecule for the synthesis of many modified sugars that participate in the synthesis of surface polysaccharides such as the O-antigens of Gram-negative bacteria and the S-layer of Gram-positive bacteria (see superpathway of UDP-glucose-derived O-antigen building blocks biosynthesis). UDP-α-D-glucose can be converted by the enzyme EC 5.1.3.2, UDP-glucose 4-epimerase into UDP-α-D-galactose, which is a precursor for many polysaccharides on its own. It has been suggested that UDP-D-glucose can also act as an extracellular signaling molecule [PMID 12695547].

Reaction steps:
1. D-glucopyranose 6-phosphate <=> α-D-glucopyranose 1-phosphate (EC 5.4.2.2; PHOSPHOGLUCMUT-RXN)
   enzyme: phosphoglucomutase, encoded by Pahal.2G115800, Pahal.9G116100, Pahal.4G191600
2. α-D-glucopyranose 1-phosphate + UTP + H+ <=> UDP-α-D-glucose + diphosphate (EC 2.7.7.64, 2.7.7.9; GLUC1PURIDYLTRANS-RXN)
   no enzyme is linked to this step in the database

Genes (3): Pahal.2G115800, Pahal.9G116100, Pahal.4G191600
